Glycerol degradation via glycerol kinase pathway in Roseburia hominis A2-183

Class: Polyol metabolism. Proteins placed by automatic annotation (unreviewed entries).

Sub-pathway: sn-glycerol 3-phosphate from glycerol
Step 1 of 1: glycerol kinase (EC 2.7.1.30). Genes: glpK (RHOM_01315, G2SZE8), glpK (RHOM_02675, G2T013)
  glycerol + ATP = sn-glycerol 3-phosphate + ADP + H(+) [RHEA:21644]
